AGORA2 Gracilibacillus timonensis CSUR P2481: Phenylalanine metabolism
Organism: Gracilibacillus timonensis CSUR P2481
10 reactions and 12 genes.
Reactions are grouped by the subsystem they have in other AGORA2 strains.

1. 3-deoxy-D-arabino-heptulosonate 7-phosphate synthetase (DDPA), EC 4.1.2.15
   D-Erythrose 4-phosphate + H2O + Phosphoenolpyruvate -> 2-Dehydro-3-deoxy-D-arabino-heptonate 7-phosphate + phosphate  (cytoplasm)
   Genes: BN6556_RS19265

2. 3-dehydroquinate synthase (DHQS), EC 4.2.3.4
   2-Dehydro-3-deoxy-D-arabino-heptonate 7-phosphate -> 3-Dehydroquinate + phosphate  (cytoplasm)
   Genes: BN6556_RS15790

3. 3-dehydroquinate dehydratase, irreversible (DHQTi), EC 4.2.1.10
   3-Dehydroquinate -> 3-Dehydroshikimate + H2O  (cytoplasm)
   Genes: BN6556_RS15215

4. shikimate dehydrogenase (SHK3Dr), EC 1.1.1.25
   3-Dehydroshikimate + H+ + NADPH <-> NADP+ + Shikimate  (cytoplasm)
   Genes: BN6556_RS18065

5. shikimate kinase (SHKK), EC 2.7.1.71
   ATP + Shikimate -> ADP + H+ + Shikimate 5-phosphate  (cytoplasm)
   Genes: BN6556_RS15170

6. 3-phosphoshikimate 1-carboxyvinyltransferase (PSCVT), EC 2.5.1.19
   Phosphoenolpyruvate + Shikimate 5-phosphate <-> 5-O-(1-Carboxyvinyl)-3-phosphoshikimate + phosphate  (cytoplasm)
   Genes: BN6556_RS15810

7. chorismate synthase (CHORS), EC 4.2.3.5
   5-O-(1-Carboxyvinyl)-3-phosphoshikimate -> chorismate + phosphate  (cytoplasm)
   Genes: BN6556_RS15785

8. chorismate mutase (CHORM), EC 5.4.99.5
   chorismate -> Prephenate  (cytoplasm)
   Genes: BN6556_RS15795 or BN6556_RS19265 or BN6556_RS18370

9. prephenate dehydratase (PPNDH), EC 4.2.1.51
   H+ + Prephenate -> CO2 + H2O + keto-phenylpyruvate  (cytoplasm)
   Genes: BN6556_RS18370 or BN6556_RS19265

10. Phenylalanine Transaminase (PHETA1), EC 2.6.1.1, 2.6.1.42, 2.6.1.5, 2.6.1.57, 2.6.1.58, 2.6.1.9
   2-Oxoglutarate + L-phenylalanine <-> L-glutamate + keto-phenylpyruvate  (cytoplasm)
   Genes: (BN6556_RS15800 and BN6556_RS15800) or BN6556_RS06570 or BN6556_RS15915

Genes: BN6556_RS15795, BN6556_RS19265, BN6556_RS18370, BN6556_RS15785, BN6556_RS15790, BN6556_RS15215, BN6556_RS15800, BN6556_RS06570, BN6556_RS15915, BN6556_RS15810, BN6556_RS18065, BN6556_RS15170